Organism: Methanotorris formicicus Mc-S-70. Proteins placed by automatic annotation (unreviewed entries).

Member: tyrosine decarboxylase (EC 4.1.1.25); aspartate 1-decarboxylase (EC 4.1.1.11). Genes: mfnA (MetfoDRAFT_0055, H1KW82)
  L-tyrosine + H(+) = tyramine + CO2 [RHEA:14345]
  L-aspartate + H(+) = beta-alanine + CO2 [RHEA:19497]
Member: (5-formylfuran-3-yl)methyl phosphate synthase (EC 4.2.3.153). Genes: mfnB (MetfoDRAFT_0070, H1KW97)
  2 D-glyceraldehyde 3-phosphate = 4-(hydroxymethyl)-2-furancarboxaldehyde phosphate + phosphate + 2 H2O [RHEA:43536]

Pathway: methanofuran biosynthesis (cofactor biosynthesis) in Methanotorris formicicus Mc-S-70.
